Organism: Paraburkholderia xenovorans LB400. Proteins placed by automatic annotation (unreviewed entries).

Sub-pathway: glycolate from 2-phosphoglycolate
Step 1 of 1: phosphoglycolate phosphatase (EC 3.1.3.18). Genes: gph (Bxe_B2479, Q13QX7), gph (Bxe_A0462, Q13TW8)
  2-phosphoglycolate + H2O = glycolate + phosphate [RHEA:14369]

Pathway: glycolate biosynthesis (organic acid metabolism) in Paraburkholderia xenovorans LB400.
